Pyrimidine metabolism - Zingiber officinale (ginger)
KEGG pathway zof00240
Organism: Zingiber officinale (ginger) (Eukaryotes > Plants > Monocots > Ginger family)
The steps and any description are KEGG's general ones. This genome's genes are matched to them by orthology.
Class: Metabolism > Nucleotide metabolism

[Pyrimidine degradation, uracil => beta-alanine, thymine => 3-aminoisobutanoate (module M00046, complete in this genome)]
1. Uracil <=> 5,6-Dihydrouracil. 5,6-Dihydrouracil + NADP+ <=> Uracil + NADPH + H+ (R00978, EC 1.3.1.2). Catalysed by dihydropyrimidine dehydrogenase (NADP+): 122056573, 122052057.
2. 5,6-Dihydrouracil <=> 3-Ureidopropionate. 5,6-Dihydrouracil + H2O <=> 3-Ureidopropionate (R02269, EC 3.5.2.2). Catalysed by dihydropyrimidinase: 121967773, 122053010.
3. 3-Ureidopropionate => beta-Alanine. 3-Ureidopropionate + H2O <=> beta-Alanine + CO2 + Ammonia (R00905, EC 3.5.1.6). Catalysed by beta-ureidopropionase: 122045510, 122041001.
4. New starting compound: Thymine <=> (R)-5,6-Dihydrothymine. (R)-5,6-Dihydrothymine + NADP+ <=> Thymine + NADPH + H+ (R01415, EC 1.3.1.2). Catalysed by dihydropyrimidine dehydrogenase (NADP+): 122056573, 122052057.
5. (R)-5,6-Dihydrothymine <=> (R)-3-Ureidoisobutyrate. (R)-5,6-Dihydrothymine + H2O <=> (R)-3-Ureidoisobutyrate (R03055, EC 3.5.2.2). Catalysed by dihydropyrimidinase: 121967773, 122053010.
6. (R)-3-Ureidoisobutyrate => (R)-3-Amino-2-methylpropanoate. (R)-3-Ureidoisobutyrate + H2O <=> (R)-3-Amino-2-methylpropanoate + CO2 + Ammonia (R04666, EC 3.5.1.6). Catalysed by beta-ureidopropionase: 122045510, 122041001.

[Pyrimidine deoxyribonucleotide biosynthesis, UDP => dTTP (module M00938, complete in this genome)]
1. UDP => dUDP. dUDP + Thioredoxin disulfide + H2O <=> Thioredoxin + UDP (R02018, EC 1.17.4.1). Catalysed by ribonucleoside-diphosphate reductase subunit M1: 121988619, 121991862, 121992211, 121996149, 121997500, 122038993; ribonucleoside-diphosphate reductase subunit M2: 121987902, 122026089, 122026146, 122028565, 122028587, 122050308, 121982222, 121982234, 121983346, 122054747, 122055332, 121986119.
2. dUDP <=> dUTP. ATP + dUDP <=> ADP + dUTP (R02331, EC 2.7.4.6). Catalysed by nucleoside-diphosphate kinase: 122027203, 121976413, 122045263, 122029622, 121982624, 121984835, 121971261, 121985197, 122038431, 121987249, 122040729, 121980423.
3. dUTP => dUMP. dUTP + H2O <=> dUMP + Diphosphate (R02100, EC 3.6.1.23). Catalysed by dUTP diphosphatase: 122006725, 121978149, 122046630, 121994589, 122000482, 122015079, 122040105.
4. dUMP => dTMP. dUMP + 5,10-Methylenetetrahydrofolate <=> Dihydrofolate + dTMP (R02101, EC 2.1.1.45). Catalysed by dihydrofolate reductase / thymidylate synthase: 121988359, 122038701.
5. dTMP => dTDP. ATP + dTMP <=> ADP + dTDP (R02094, EC 2.7.4.9). Catalysed by dTMP kinase: 122006885, 122036459.
6. dTDP <=> dTTP. ATP + dTDP <=> ADP + dTTP (R02093, EC 2.7.4.6). Catalysed by nucleoside-diphosphate kinase: 122027203, 121976413, 122045263, 122029622, 121982624, 121984835, 121971261, 121985197, 122038431, 121987249, 122040729, 121980423.

[Pyrimidine ribonucleotide biosynthesis, UMP => UDP/UTP,CDP/CTP (module M00052, complete in this genome)]
1. UMP <=> UDP. ATP + UMP <=> ADP + UDP (R00158, EC 2.7.4.14, 2.7.4.22). Catalysed by uridylate kinase: 122020608, 122024434; UMP-CMP kinase: 121974527, 121988373, 122025730, 122026245, 122007141, 122029364, 121997276, 121969410, 122021618, 122053182, 122002870.
2. UDP <=> UTP. ATP + UDP <=> ADP + UTP (R00156, EC 2.7.4.6). Catalysed by nucleoside-diphosphate kinase: 122027203, 121976413, 122045263, 122029622, 121982624, 121984835, 121971261, 121985197, 122038431, 121987249, 122040729, 121980423.
3. UTP => CTP. ATP + UTP + Ammonia <=> ADP + Orthophosphate + CTP (R00571, EC 6.3.4.2). Catalysed by CTP synthase: 122041758, 121988529, 122026973, 121977174, 122046283, 122009885, 122032138, 121981225, 121981762, 121997411, 122034508, 122012458, 121985100, 122015264, 122015325, 122038118, 121972157. Alternatively: ATP + UTP + L-Glutamine + H2O <=> ADP + Orthophosphate + CTP + L-Glutamate (R00573, EC 6.3.4.2). Catalysed by CTP synthase: 122041758, 121988529, 122026973, 121977174, 122046283, 122009885, 122032138, 121981225, 121981762, 121997411, 122034508, 122012458, 121985100, 122015264, 122015325, 122038118, 121972157.
4. CTP <=> CDP. ATP + CDP <=> ADP + CTP (R00570, EC 2.7.4.6). Catalysed by nucleoside-diphosphate kinase: 122027203, 121976413, 122045263, 122029622, 121982624, 121984835, 121971261, 121985197, 122038431, 121987249, 122040729, 121980423.

[Deoxyribonucleotide biosynthesis, ADP/GDP/CDP/UDP => dATP/dGTP/dCTP/dUTP (module M00053, complete in this genome)]
1. ADP => dADP. dADP + Thioredoxin disulfide + H2O <=> Thioredoxin + ADP (R02017, EC 1.17.4.1). Catalysed by ribonucleoside-diphosphate reductase subunit M1: 121988619, 121991862, 121992211, 121996149, 121997500, 122038993; ribonucleoside-diphosphate reductase subunit M2: 121987902, 122026089, 122026146, 122028565, 122028587, 122050308, 121982222, 121982234, 121983346, 122054747, 122055332, 121986119.
2. dADP => dATP. ATP + dADP <=> ADP + dATP (R01137, EC 2.7.4.6). Catalysed by nucleoside-diphosphate kinase: 122027203, 121976413, 122045263, 122029622, 121982624, 121984835, 121971261, 121985197, 122038431, 121987249, 122040729, 121980423.
3. New starting compound: GDP => dGDP. dGDP + Thioredoxin disulfide + H2O <=> GDP + Thioredoxin (R02019, EC 1.17.4.1). Catalysed by ribonucleoside-diphosphate reductase subunit M1: 121988619, 121991862, 121992211, 121996149, 121997500, 122038993; ribonucleoside-diphosphate reductase subunit M2: 121987902, 122026089, 122026146, 122028565, 122028587, 122050308, 121982222, 121982234, 121983346, 122054747, 122055332, 121986119.
4. dGDP => dGTP. ATP + dGDP <=> ADP + dGTP (R01857, EC 2.7.4.6). Catalysed by nucleoside-diphosphate kinase: 122027203, 121976413, 122045263, 122029622, 121982624, 121984835, 121971261, 121985197, 122038431, 121987249, 122040729, 121980423.
5. New starting compound: CDP => dCDP. dCDP + Thioredoxin disulfide + H2O <=> Thioredoxin + CDP (R02024, EC 1.17.4.1). Catalysed by ribonucleoside-diphosphate reductase subunit M1: 121988619, 121991862, 121992211, 121996149, 121997500, 122038993; ribonucleoside-diphosphate reductase subunit M2: 121987902, 122026089, 122026146, 122028565, 122028587, 122050308, 121982222, 121982234, 121983346, 122054747, 122055332, 121986119.
6. dCDP <=> dCTP. ATP + dCDP <=> ADP + dCTP (R02326, EC 2.7.4.6). Catalysed by nucleoside-diphosphate kinase: 122027203, 121976413, 122045263, 122029622, 121982624, 121984835, 121971261, 121985197, 122038431, 121987249, 122040729, 121980423.
7. New starting compound: UDP => dUDP. Reaction R02018 (121988619, 121991862, 121992211, 121996149, 121997500, 122038993, 121987902, 122026089, 122026146, 122028565, 122028587, 122050308, 121982222, 121982234, 121983346, 122054747, 122055332, 121986119), as in step 1 of module M00938.
8. dUDP <=> dUTP. Reaction R02331 (122027203, 121976413, 122045263, 122029622, 121982624, 121984835, 121971261, 121985197, 122038431, 121987249, 122040729, 121980423), as in step 2 of module M00938.

[Further reactions]
  L-Glutamine => Carbamoyl phosphate. 2 ATP + L-Glutamine + HCO3- + H2O <=> 2 ADP + Orthophosphate + L-Glutamate + Carbamoyl phosphate (R00575, EC 6.3.5.5). Catalysed by carbamoyl-phosphate synthase large subunit: 122051211, 122055872, 122055875; carbamoyl-phosphate synthase small subunit: 122026878, 122029314.
  Carbamoyl phosphate => N-Carbamoyl-L-aspartate. Carbamoyl phosphate + L-Aspartate <=> Orthophosphate + N-Carbamoyl-L-aspartate (R01397, EC 2.1.3.2). Catalysed by aspartate carbamoyltransferase catalytic subunit: 121974967, 121969847.
  N-Carbamoyl-L-aspartate <=> (S)-Dihydroorotate. (S)-Dihydroorotate + H2O <=> N-Carbamoyl-L-aspartate (R01993, EC 3.5.2.3). Catalysed by dihydroorotase: 121979002, 122037874.
  (S)-Dihydroorotate <=> Orotate. (S)-Dihydroorotate + Quinone <=> Orotate + Hydroquinone (R01868, EC 1.3.5.2). Catalysed by dihydroorotate dehydrogenase: 122030000, 121971398.
  Orotate + 5-Phospho-alpha-D-ribose 1-diphosphate <=> Orotidine 5'-phosphate. Orotidine 5'-phosphate + Diphosphate <=> Orotate + 5-Phospho-alpha-D-ribose 1-diphosphate (R01870, EC 2.4.2.10). Catalysed by uridine monophosphate synthetase: 122037447, 122037818.
  Orotidine 5'-phosphate => UMP. Orotidine 5'-phosphate <=> UMP + CO2 (R00965, EC 4.1.1.23). Catalysed by uridine monophosphate synthetase: 122037447, 122037818.
  Uracil => UMP. UMP + Diphosphate <=> Uracil + 5-Phospho-alpha-D-ribose 1-diphosphate (R00966, EC 2.4.2.9). Catalysed by uracil phosphoribosyltransferase: 121990414, 121994225, 122021208, 122024702.
  UMP => Uridine. UMP + H2O <=> Uridine + Orthophosphate (R00963, EC 3.1.3.5). Catalysed by 5'/3'-nucleotidase: 122041716, 121976338, 122045483, 122046237, 121971328.
  Uridine => UMP. ATP + Uridine <=> ADP + UMP (R00964, EC 2.7.1.48). Catalysed by uridine kinase: 122042495, 122005010, 121976331, 121991656, 122045484, 121992194, 122008602, 122047001, 122031871, 121996134, 122010394, 122010395, 122049618, 122035256, 122000720, 122001140, 122015814, 122038961, 122038962, 122040974.
  Uracil <=> Pseudouridine 5'-phosphate. Uracil + D-Ribose 5-phosphate <=> Pseudouridine 5'-phosphate + H2O (R01055, EC 4.2.1.70). Catalysed by pseudouridylate synthase: 122005737, 122001434.
  Uridine => UMP. UTP + Uridine <=> UDP + UMP (R00967). Catalysed by uridine kinase: 122042495, 122005010, 121976331, 121991656, 122045484, 121992194, 122008602, 122047001, 122031871, 121996134, 122010394, 122010395, 122049618, 122035256, 122000720, 122001140, 122015814, 122038961, 122038962, 122040974.
  Uridine => UMP. GTP + Uridine <=> GDP + UMP (R00968, EC 2.7.1.48). Catalysed by uridine kinase: 122042495, 122005010, 121976331, 121991656, 122045484, 121992194, 122008602, 122047001, 122031871, 121996134, 122010394, 122010395, 122049618, 122035256, 122000720, 122001140, 122015814, 122038961, 122038962, 122040974.
  Uridine => UMP. ITP + Uridine <=> IDP + UMP (R00970). Catalysed by uridine kinase: 122042495, 122005010, 121976331, 121991656, 122045484, 121992194, 122008602, 122047001, 122031871, 121996134, 122010394, 122010395, 122049618, 122035256, 122000720, 122001140, 122015814, 122038961, 122038962, 122040974.
  Uridine => Uracil. Uridine + H2O <=> Uracil + D-Ribose (R01080, EC 3.2.2.3). Catalysed by uridine nucleosidase: 122041255, 122045739, 121993034, 121982012, 121997026, 121985883.
  Uridine => UMP. dGTP + Uridine <=> dGDP + UMP (R01880). Catalysed by uridine kinase: 122042495, 122005010, 121976331, 121991656, 122045484, 121992194, 122008602, 122047001, 122031871, 121996134, 122010394, 122010395, 122049618, 122035256, 122000720, 122001140, 122015814, 122038961, 122038962, 122040974.
  Uridine => UMP. dTTP + Uridine <=> dTDP + UMP (R02097). Catalysed by uridine kinase: 122042495, 122005010, 121976331, 121991656, 122045484, 121992194, 122008602, 122047001, 122031871, 121996134, 122010394, 122010395, 122049618, 122035256, 122000720, 122001140, 122015814, 122038961, 122038962, 122040974.
  Uridine => UMP. dCTP + Uridine <=> dCDP + UMP (R02327). Catalysed by uridine kinase: 122042495, 122005010, 121976331, 121991656, 122045484, 121992194, 122008602, 122047001, 122031871, 121996134, 122010394, 122010395, 122049618, 122035256, 122000720, 122001140, 122015814, 122038961, 122038962, 122040974.
  Uridine => UMP. dUTP + Uridine <=> dUDP + UMP (R02332). Catalysed by uridine kinase: 122042495, 122005010, 121976331, 121991656, 122045484, 121992194, 122008602, 122047001, 122031871, 121996134, 122010394, 122010395, 122049618, 122035256, 122000720, 122001140, 122015814, 122038961, 122038962, 122040974.
  UDP => UMP. UDP + H2O <=> UMP + Orthophosphate (R00155, EC 3.6.1.5). Catalysed by apyrase: 122005656, 122008407, 122001358, 122015331; apyrase: 122044992, 122006798, 122012582, 122014787, 122002551, 122040469.
  dUMP => dUDP. ATP + dUMP <=> ADP + dUDP (R02098, EC 2.7.4.9). Catalysed by dTMP kinase: 122006885, 122036459.
  dUMP => Deoxyuridine. dUMP + H2O <=> Deoxyuridine + Orthophosphate (R02102, EC 3.1.3.5, 3.1.3.89). Catalysed by 5'/3'-nucleotidase: 122041716, 121976338, 122045483, 122046237, 121971328; 5'-deoxynucleotidase: 122027049, 121976559, 122028784, 122032241, 122033587, 121971105.
  Deoxyuridine => dUMP. ATP + Deoxyuridine <=> ADP + dUMP (R02099, EC 2.7.1.21). Catalysed by thymidine kinase: 122043956, 122046679, 121969761, 121998301.
  dTMP => Thymidine. dTMP + H2O <=> Thymidine + Orthophosphate (R01569, EC 3.1.3.5, 3.1.3.89). Catalysed by 5'/3'-nucleotidase: 122041716, 121976338, 122045483, 122046237, 121971328; 5'-deoxynucleotidase: 122027049, 121976559, 122028784, 122032241, 122033587, 121971105.
  Thymidine => dTMP. ATP + Thymidine <=> ADP + dTMP (R01567, EC 2.7.1.21). Catalysed by thymidine kinase: 122043956, 122046679, 121969761, 121998301.
  dTDP => dTMP. dTDP + H2O <=> dTMP + Orthophosphate (R02092, EC 3.6.1.5). Catalysed by apyrase: 122005656, 122008407, 122001358, 122015331; apyrase: 122044992, 122006798, 122012582, 122014787, 122002551, 122040469.
  dTTP => dTDP. dTTP + H2O <=> dTDP + Orthophosphate (R02095, EC 3.6.1.5). Catalysed by apyrase: 122005656, 122008407, 122001358, 122015331; apyrase: 122044992, 122006798, 122012582, 122014787, 122002551, 122040469.
  dTTP => dTMP. dTTP + H2O <=> dTMP + Diphosphate (R11323, EC 3.6.1.9). Catalysed by ectonucleotide pyrophosphatase/phosphodiesterase family member 1/3: 122005045, 122009921, 122020660, 122020793, 122052099, 122052235, 122000756.
  UTP => UDP. UTP + H2O <=> UDP + Orthophosphate (R00159, EC 3.6.1.5). Catalysed by apyrase: 122005656, 122008407, 122001358, 122015331; apyrase: 122044992, 122006798, 122012582, 122014787, 122002551, 122040469.
  UTP => UMP. UTP + H2O <=> UMP + Diphosphate (R00662, EC 3.6.1.9). Catalysed by ectonucleotide pyrophosphatase/phosphodiesterase family member 1/3: 122005045, 122009921, 122020660, 122020793, 122052099, 122052235, 122000756.
  CTP => CMP. CTP + H2O <=> CMP + Diphosphate (R00515, EC 3.6.1.9). Catalysed by ectonucleotide pyrophosphatase/phosphodiesterase family member 1/3: 122005045, 122009921, 122020660, 122020793, 122052099, 122052235, 122000756.
  Cytidine => CMP. ATP + Cytidine <=> ADP + CMP (R00513, EC 2.7.1.48). Catalysed by uridine kinase: 122042495, 122005010, 121976331, 121991656, 122045484, 121992194, 122008602, 122047001, 122031871, 121996134, 122010394, 122010395, 122049618, 122035256, 122000720, 122001140, 122015814, 122038961, 122038962, 122040974.
  CMP => Cytidine. CMP + H2O <=> Cytidine + Orthophosphate (R00511, EC 3.1.3.5, 3.1.3.91). Catalysed by 5'/3'-nucleotidase: 122041716, 121976338, 122045483, 122046237, 121971328; 7-methylguanosine nucleotidase: 121989598, 121998538.
  Cytidine => CMP. UTP + Cytidine <=> UDP + CMP (R00516). Catalysed by uridine kinase: 122042495, 122005010, 121976331, 121991656, 122045484, 121992194, 122008602, 122047001, 122031871, 121996134, 122010394, 122010395, 122049618, 122035256, 122000720, 122001140, 122015814, 122038961, 122038962, 122040974.
  CMP <=> CDP. ATP + CMP <=> ADP + CDP (R00512, EC 2.7.4.14). Catalysed by UMP-CMP kinase: 121974527, 121988373, 122025730, 122026245, 122007141, 122029364, 121997276, 121969410, 122021618, 122053182, 122002870.
  CDP => CMP. CDP + H2O <=> CMP + Orthophosphate (R00514, EC 3.6.1.5). Catalysed by apyrase: 122005656, 122008407, 122001358, 122015331; apyrase: 122044992, 122006798, 122012582, 122014787, 122002551, 122040469.
  dCTP => dCMP. dCTP + H2O <=> dCMP + Diphosphate (R01668, EC 3.6.1.12). Catalysed by dCTP diphosphatase: 122025421, 122019008, 122044089, 121982896, 122020935, 122021726, 122023935, 121987467, 122024740.
  dCMP => dUMP. dCMP + H2O <=> dUMP + Ammonia (R01663, EC 3.5.4.12). Catalysed by dCMP deaminase: 122053316.
  dCMP => Deoxycytidine. dCMP + H2O <=> Deoxycytidine + Orthophosphate (R01664, EC 3.1.3.5, 3.1.3.89). Catalysed by 5'/3'-nucleotidase: 122041716, 121976338, 122045483, 122046237, 121971328; 5'-deoxynucleotidase: 122027049, 121976559, 122028784, 122032241, 122033587, 121971105.
  dCMP <=> dCDP. ATP + dCMP <=> ADP + dCDP (R01665, EC 2.7.4.14). Catalysed by UMP-CMP kinase: 121974527, 121988373, 122025730, 122026245, 122007141, 122029364, 121997276, 121969410, 122021618, 122053182, 122002870.
  2'-Deoxy-5-hydroxymethylcytidine-5'-diphosphate => 2'-Deoxy-5-hydroxymethylcytidine-5'-triphosphate. 2'-Deoxy-5-hydroxymethylcytidine-5'-diphosphate + ATP <=> 2'-Deoxy-5-hydroxymethylcytidine-5'-triphosphate + ADP (R00139, EC 2.7.4.6). Catalysed by nucleoside-diphosphate kinase: 122027203, 121976413, 122045263, 122029622, 121982624, 121984835, 121971261, 121985197, 122038431, 121987249, 122040729, 121980423.
  Deoxycytidine => Deoxyuridine. Deoxycytidine + H2O <=> Deoxyuridine + Ammonia (R02485, EC 3.5.4.5). Catalysed by cytidine deaminase: 121981884, 122011414, 121985729, 122016009.
  Cytidine => CMP. GTP + Cytidine <=> GDP + CMP (R00517, EC 2.7.1.48). Catalysed by uridine kinase: 122042495, 122005010, 121976331, 121991656, 122045484, 121992194, 122008602, 122047001, 122031871, 121996134, 122010394, 122010395, 122049618, 122035256, 122000720, 122001140, 122015814, 122038961, 122038962, 122040974.
  Cytidine => CMP. dATP + Cytidine <=> dADP + CMP (R01548). Catalysed by uridine kinase: 122042495, 122005010, 121976331, 121991656, 122045484, 121992194, 122008602, 122047001, 122031871, 121996134, 122010394, 122010395, 122049618, 122035256, 122000720, 122001140, 122015814, 122038961, 122038962, 122040974.
  Cytidine => Uridine. Cytidine + H2O <=> Uridine + Ammonia (R01878, EC 3.5.4.5). Catalysed by cytidine deaminase: 121981884, 122011414, 121985729, 122016009.
  Cytidine => CMP. dGTP + Cytidine <=> dGDP + CMP (R02091). Catalysed by uridine kinase: 122042495, 122005010, 121976331, 121991656, 122045484, 121992194, 122008602, 122047001, 122031871, 121996134, 122010394, 122010395, 122049618, 122035256, 122000720, 122001140, 122015814, 122038961, 122038962, 122040974.
  Cytidine => CMP. dCTP + Cytidine <=> dCDP + CMP (R02371). Catalysed by uridine kinase: 122042495, 122005010, 121976331, 121991656, 122045484, 121992194, 122008602, 122047001, 122031871, 121996134, 122010394, 122010395, 122049618, 122035256, 122000720, 122001140, 122015814, 122038961, 122038962, 122040974.
  Cytidine => CMP. dUTP + Cytidine <=> dUDP + CMP (R02372). Catalysed by uridine kinase: 122042495, 122005010, 121976331, 121991656, 122045484, 121992194, 122008602, 122047001, 122031871, 121996134, 122010394, 122010395, 122049618, 122035256, 122000720, 122001140, 122015814, 122038961, 122038962, 122040974.
  CTP => CDP. CTP + H2O <=> CDP + Orthophosphate (R00569, EC 3.6.1.5). Catalysed by apyrase: 122005656, 122008407, 122001358, 122015331; apyrase: 122044992, 122006798, 122012582, 122014787, 122002551, 122040469.
  3'-UMP => Uridine. 3'-UMP + H2O <=> Uridine + Orthophosphate (R01877, EC 3.1.3.6). Catalysed by 5'/3'-nucleotidase: 122041716, 121976338, 122045483, 122046237, 121971328.
  3'-CMP => Cytidine. 3'-CMP + H2O <=> Cytidine + Orthophosphate (R02370, EC 3.1.3.6). Catalysed by 5'/3'-nucleotidase: 122041716, 121976338, 122045483, 122046237, 121971328.

[Compounds on the reference map, across all species]
UDP; DNA; RNA; CMP; CTP; L-Glutamine; UTP; Urea; beta-Alanine; UMP; Uracil; CDP; 5-Phospho-alpha-D-ribose 1-diphosphate; Carbamoyl phosphate; Thymine; Thymidine; 3-Oxopropanoate; dCMP; Orotate; Uridine; (S)-Dihydroorotate; dTDP; dTMP; dUMP; Cytosine; Malonate; 5,6-Dihydrouracil; N-Carbamoyl-L-aspartate; dCTP; dTTP; dUTP; Cytidine; Deoxyuridine; 2-Deoxy-D-ribose 1-phosphate; dCDP; Barbiturate; Deoxycytidine; 3',5'-Cyclic CMP; 3-Hydroxypropanoate; Orotidine 5'-phosphate; Pseudouridine 5'-phosphate; (R)-3-Amino-2-methylpropanoate; dUDP; 3'-UMP; Carbamate; Pseudouridine; Methylmalonate; 2',3'-Cyclic CMP; 2',3'-Cyclic UMP; 5-Methylcytosine; 3-Ureidopropionate; 5-Hydroxymethyldeoxycytidylate; 5-Methylbarbiturate; 3'-CMP; P1,P4-Bis(5'-uridyl) tetraphosphate; 2'-Deoxy-5-hydroxymethylcytidine-5'-diphosphate; 2'-Deoxy-5-hydroxymethylcytidine-5'-triphosphate; 3-Oxo-3-ureidopropanoate; (Z)-3-Ureidoacrylate peracid; (Z)-3-Peroxyaminoacrylate; Aminoacrylate; Ureidoacrylate; 3-Oxo-3-ureidoisobutyrate; (R)-5,6-Dihydrothymine; (R)-3-Ureidoisobutyrate; 3',5'-Cyclic UMP

[Modules complete in this genome]
  Pyrimidine degradation, uracil => beta-alanine, thymine => 3-aminoisobutanoate (M00046)
  Pyrimidine ribonucleotide biosynthesis, UMP => UDP/UTP,CDP/CTP (M00052)
  Deoxyribonucleotide biosynthesis, ADP/GDP/CDP/UDP => dATP/dGTP/dCTP/dUTP (M00053)
  Pyrimidine deoxyribonucleotide biosynthesis, UDP => dTTP (M00938)

[Related pathways]
  Pentose phosphate pathway; Arginine biosynthesis; Alanine, aspartate and glutamate metabolism; Valine, leucine and isoleucine degradation; beta-Alanine metabolism
